Organism: Spirodela polyrhiza
Source: MapMan bin assignment (PLAZA 5.0)

Genes assigned to this bin (24):
Spipo0G0017900, Spipo0G0033400, Spipo12G0039400, Spipo14G0022900, Spipo15G0032400, Spipo16G0029200, Spipo17G0012300, Spipo18G0011900, Spipo19G0016500, Spipo1G0069500, Spipo22G0039700, Spipo22G0040000, Spipo29G0026200, Spipo2G0124600, Spipo32G0003100, Spipo3G0088700, Spipo4G0010100, Spipo4G0036800, Spipo4G0064900, Spipo4G0086200, Spipo6G0055900, Spipo8G0040000, Spipo8G0040300, Spipo9G0067200

MapMan bin: Enzyme classification > EC_1 oxidoreductases > EC_1.1 oxidoreductase acting on CH-OH group of donor
Identifier: 50.1.1
Parent bin: Enzyme classification > EC_1 oxidoreductases
